RNA degradation - Sinimarinibacterium sp. NLF-5-8
KEGG pathway sini03018
Organism: Sinimarinibacterium sp. NLF-5-8 (Prokaryotes > Bacteria > other Gammaproteobacteria > Sinimarinibacterium)
Genes are placed on KEGG's reference pathway by orthology. The organism may not use every step.
Class: Genetic Information Processing > Folding, sorting and degradation

[Genes]
GT972_13350: RNA pyrophosphohydrolase [K08311; EC 3.6.1.-]
GT972_01550: Rne/Rng family ribonuclease [K08300; EC 3.1.26.12]
GT972_10690: DEAD/DEAH box helicase [K03732; EC 5.6.2.7]
GT972_03895: phosphopyruvate hydratase [K01689; EC 4.2.1.11]
pnp (GT972_08315): polyribonucleotide nucleotidyltransferase [K00962; EC 2.7.7.8]
GT972_07765: DEAD/DEAH box helicase [K11927; EC 5.6.2.7]
rnr (GT972_07140): ribonuclease R [K12573; EC 3.1.13.1]
GT972_14370: DEAD/DEAH box helicase [K05592; EC 5.6.2.7]
recQ (GT972_00640): DNA helicase RecQ [K03654; EC 5.6.2.4]
GT972_10680: transcription termination factor Rho [K03628]
dnaK (GT972_04155): molecular chaperone DnaK [K04043]
groL (GT972_00335): chaperonin GroEL [K04077; EC 5.6.1.7]
hfq (GT972_05145): RNA chaperone Hfq [K03666]
ppk1 (GT972_09970): polyphosphate kinase 1 [K00937; EC 2.7.4.1]
pcnB (GT972_00090): polynucleotide adenylyltransferase PcnB [K00970; EC 2.7.7.19]
